Fatty acid biosynthesis in Paenibacillus whitsoniae

Class: Lipid metabolism. Proteins placed by automatic annotation (unreviewed entries).

Member: beta-ketoacyl-[acyl-carrier-protein] synthase III (EC 2.3.1.180); branched-chain beta-ketoacyl-[acyl-carrier-protein] synthase (EC 2.3.1.300). Genes: fabH (EJQ19_16205, A0A3S0BUJ7), fabH (EJQ19_29850, A0A3S0CPX1)
  malonyl-[ACP] + acetyl-CoA + H(+) = 3-oxobutanoyl-[ACP] + CO2 + CoA [RHEA:12080]
  2-methylpropanoyl-CoA + malonyl-[ACP] + H(+) = 4-methyl-3-oxopentanoyl-[ACP] + CO2 + CoA [RHEA:42268]
  3-methylbutanoyl-CoA + malonyl-[ACP] + H(+) = 5-methyl-3-oxohexanoyl-[ACP] + CO2 + CoA [RHEA:42272]
  (2S)-2-methylbutanoyl-CoA + malonyl-[ACP] + H(+) = (4S)-4-methyl-3-oxohexanoyl-[ACP] + CO2 + CoA [RHEA:42276]
Member: 3-oxoacyl-[acyl-carrier-protein] reductase (EC 1.1.1.100). Genes: fabG (EJQ19_16195, A0A3S0C919)
  a (3R)-hydroxyacyl-[ACP] + NADP(+) = a 3-oxoacyl-[ACP] + NADPH + H(+) [RHEA:17397]
Member: beta-ketoacyl-[acyl-carrier-protein] synthase I (EC 2.3.1.41); beta-ketoacyl-[acyl-carrier-protein] synthase II (EC 2.3.1.179). Genes: fabF (EJQ19_16185, A0A430JC80)
  a fatty acyl-[ACP] + malonyl-[ACP] + H(+) = a 3-oxoacyl-[ACP] + holo-[ACP] + CO2 [RHEA:22836]
  (9Z)-hexadecenoyl-[ACP] + malonyl-[ACP] + H(+) = 3-oxo-(11Z)-octadecenoyl-[ACP] + holo-[ACP] + CO2 [RHEA:55040]
Other members. Genes: acpP (EJQ19_16190, A0A430JC54), accB (EJQ19_10715, A0A430JF82)
